Photosynthesis > photophosphorylation > chlororespiration > NADH dehydrogenase-like (NDH) complex > assembly and maintenance > assembly factor (CRR7)
Calamus simplicifolius, MapMan bin assignment (PLAZA 5.0)

Identifier: 1.1.8.1.6.6
Parent bin: Photosynthesis > photophosphorylation > chlororespiration > NADH dehydrogenase-like (NDH) complex > assembly and maintenance

Genes assigned to this bin (1):
- CALSI_Maker00015453
